Other glycan degradation - Devosia salina
KEGG pathway dsal00511
Organism: Devosia salina (Prokaryotes > Bacteria > Alphaproteobacteria > Devosia)
Genes are placed on KEGG's reference pathway by orthology. The organism may not use every step.
Class: Metabolism > Glycan biosynthesis and metabolism

Genes
  K1X15_01765: glycoside hydrolase family 2 protein [K01190; EC 3.2.1.23]
  K1X15_01210: beta-N-acetylhexosaminidase [K12373; EC 3.2.1.52]
  K1X15_10330: hypothetical protein [K01191; EC 3.2.1.24]
  K1X15_15385: alpha-mannosidase [K01191; EC 3.2.1.24]
  K1X15_00690: alpha-mannosidase [K01191; EC 3.2.1.24]
  K1X15_05255: glycoside hydrolase family 2 protein [K01192; EC 3.2.1.25]
